Organism: Planomicrobium soli. Proteins placed by automatic annotation (unreviewed entries).

Member: beta-ketoacyl-[acyl-carrier-protein] synthase III (EC 2.3.1.180); branched-chain beta-ketoacyl-[acyl-carrier-protein] synthase (EC 2.3.1.300). Genes: fabH (B0H99_11629, A0A2P8G3C3), fabH (B0H99_10166, A0A2P8H6H7)
  malonyl-[ACP] + acetyl-CoA + H(+) = 3-oxobutanoyl-[ACP] + CO2 + CoA [RHEA:12080]
  2-methylpropanoyl-CoA + malonyl-[ACP] + H(+) = 4-methyl-3-oxopentanoyl-[ACP] + CO2 + CoA [RHEA:42268]
  3-methylbutanoyl-CoA + malonyl-[ACP] + H(+) = 5-methyl-3-oxohexanoyl-[ACP] + CO2 + CoA [RHEA:42272]
  (2S)-2-methylbutanoyl-CoA + malonyl-[ACP] + H(+) = (4S)-4-methyl-3-oxohexanoyl-[ACP] + CO2 + CoA [RHEA:42276]
Member: 3-oxoacyl-[acyl-carrier-protein] reductase (EC 1.1.1.100). Genes: B0H99_101437 (A0A2P8H7L0)
  a (3R)-hydroxyacyl-[ACP] + NADP(+) = a 3-oxoacyl-[ACP] + NADPH + H(+) [RHEA:17397]
Member: beta-ketoacyl-[acyl-carrier-protein] synthase I (EC 2.3.1.41); beta-ketoacyl-[acyl-carrier-protein] synthase II (EC 2.3.1.179). Genes: B0H99_11630 (A0A2P8G375)
  a fatty acyl-[ACP] + malonyl-[ACP] + H(+) = a 3-oxoacyl-[ACP] + holo-[ACP] + CO2 [RHEA:22836]
  (9Z)-hexadecenoyl-[ACP] + malonyl-[ACP] + H(+) = 3-oxo-(11Z)-octadecenoyl-[ACP] + holo-[ACP] + CO2 [RHEA:55040]
Other members. Genes: B0H99_103270 (A0A2P8H4H8), acpP (B0H99_101436, A0A2P8H7I7)

Pathway: fatty acid biosynthesis (lipid metabolism) in Planomicrobium soli.
